Coenzyme metabolism > iron-sulfur cluster assembly machinery > plastidial SUF system > transfer phase > redox-dependent regulator (BolA2)
Trifolium pratense, MapMan bin assignment (PLAZA 5.0)

Identifier: 7.11.1.2.6
Parent bin: Coenzyme metabolism > iron-sulfur cluster assembly machinery > plastidial SUF system > transfer phase

Genes assigned to this bin (1):
- TPR.G2179
